L-arginine degradation via ADI pathway in Streptomyces luteolifulvus

Class: Amino-acid degradation. Proteins placed by automatic annotation (unreviewed entries).

Sub-pathway: carbamoyl phosphate from L-arginine
Step 1 of 2: arginine deiminase (EC 3.5.3.6). Genes: arcA (F7R91_32060, A0A6H9USS7), arcA (F7R91_02600, A0A6H9V3X8)
  L-arginine + H2O = L-citrulline + NH4(+) [RHEA:19597]
